Organism: Clostridium paraputrificum. Proteins placed by automatic annotation (unreviewed entries).

Sub-pathway: D-glyceraldehyde 3-phosphate and beta-D-fructose 6-phosphate from D-ribose 5-phosphate and D-xylulose 5-phosphate (non-oxidative stage)
Step 2 of 3: transaldolase (EC 2.2.1.2). Genes: tal (CP373A1_10685, A0A174HXN3), tal (CP373A1_08570, A0A174W781)
  D-sedoheptulose 7-phosphate + D-glyceraldehyde 3-phosphate = D-erythrose 4-phosphate + beta-D-fructose 6-phosphate [RHEA:17053]

Pathway: pentose phosphate pathway (carbohydrate degradation) in Clostridium paraputrificum.
